Organism: Streptomyces chattanoogensis. Proteins placed by automatic annotation (unreviewed entries).

Sub-pathway: malonyl-CoA from acetyl-CoA
Step 1 of 1: acetyl-CoA carboxytransferase (EC 2.1.3.15). Genes: ADL29_18890 (A0A0N1JXN9)
  N(6)-carboxybiotinyl-L-lysyl-[protein] + acetyl-CoA = N(6)-biotinyl-L-lysyl-[protein] + malonyl-CoA [RHEA:54728]

Pathway: malonyl-CoA biosynthesis (lipid metabolism) in Streptomyces chattanoogensis.
